Pyruvate metabolism - Rossellomorea vietnamensis
KEGG pathway bvq00620
Organism: Rossellomorea vietnamensis (Prokaryotes > Bacteria > Bacilli > Rossellomorea)
Genes are placed on KEGG's reference pathway by orthology. The organism may not use every step.
Class: Metabolism > Carbohydrate metabolism

## Pyruvate oxidation, pyruvate => acetyl-CoA (module M00307, complete in this genome)
(1) Pyruvate + Thiamin diphosphate => 2-(alpha-Hydroxyethyl)thiamine diphosphate. Pyruvate + Thiamin diphosphate <=> 2-(alpha-Hydroxyethyl)thiamine diphosphate + CO2 (R00014, EC 1.2.4.1). Catalysed by pyruvate dehydrogenase E1 component subunit alpha: pdhA (FHE72_08995); pyruvate dehydrogenase E1 component subunit beta: FHE72_09000.
(2) 2-(alpha-Hydroxyethyl)thiamine diphosphate + Enzyme N6-(lipoyl)lysine <=> [Dihydrolipoyllysine-residue acetyltransferase] S-acetyldihydrolipoyllysine + Thiamin diphosphate (R03270, EC 1.2.4.1). Catalysed by pyruvate dehydrogenase E1 component subunit alpha: pdhA; pyruvate dehydrogenase E1 component subunit beta: FHE72_09000.
(3) [Dihydrolipoyllysine-residue acetyltransferase] S-acetyldihydrolipoyllysine <=> Acetyl-CoA + Enzyme N6-(dihydrolipoyl)lysine. Acetyl-CoA + Enzyme N6-(dihydrolipoyl)lysine <=> CoA + [Dihydrolipoyllysine-residue acetyltransferase] S-acetyldihydrolipoyllysine (R02569, EC 2.3.1.12). Catalysed by pyruvate dehydrogenase E2 component (dihydrolipoyllysine-residue acetyltransferase): FHE72_09005.
  Alternative to steps 1-3: Pyruvate => Acetyl-CoA. Pyruvate + CoA + NAD+ <=> Acetyl-CoA + CO2 + NADH + H+ (R00209, EC 1.2.1.104). Catalysed by pyruvate dehydrogenase E1 component subunit alpha: pdhA; pyruvate dehydrogenase E1 component subunit beta: FHE72_09000; dihydrolipoyl dehydrogenase: lpdA (FHE72_02675), lpdA (FHE72_09010), lpdA (FHE72_14600); pyruvate dehydrogenase E2 component (dihydrolipoyllysine-residue acetyltransferase): FHE72_09005. Alternatively: 2 Reduced ferredoxin + Acetyl-CoA + CO2 + 2 H+ <=> 2 Oxidized ferredoxin + Pyruvate + CoA (R01196, EC 1.2.7.11). Catalysed by 2-oxoglutarate/2-oxoacid ferredoxin oxidoreductase subunit alpha: FHE72_10205; 2-oxoglutarate/2-oxoacid ferredoxin oxidoreductase subunit beta: FHE72_10210.
(4) Enzyme N6-(dihydrolipoyl)lysine <=> Enzyme N6-(lipoyl)lysine. Enzyme N6-(dihydrolipoyl)lysine + NAD+ <=> Enzyme N6-(lipoyl)lysine + NADH + H+ (R07618, EC 1.8.1.4). Catalysed by dihydrolipoyl dehydrogenase: lpdA.

## Phosphate acetyltransferase-acetate kinase pathway, acetyl-CoA => acetate (module M00579, complete in this genome)
(1) Acetyl-CoA <=> Acetyl phosphate. Acetyl-CoA + Orthophosphate <=> CoA + Acetyl phosphate (R00230, EC 2.3.1.8). Catalysed by phosphate acetyltransferase: pta (FHE72_22660).
(2) Acetyl phosphate <=> Acetate. ATP + Acetate <=> ADP + Acetyl phosphate (R00315, EC 2.7.2.1). Catalysed by acetate kinase: FHE72_17985.

## Further reactions
  Oxaloacetate <=> (S)-Malate. (S)-Malate + NAD+ <=> Oxaloacetate + NADH + H+ (R00342, EC 1.1.1.37). Catalysed by malate dehydrogenase: mdh (FHE72_16510).
  Phosphoenolpyruvate => Pyruvate. ATP + Pyruvate <=> ADP + Phosphoenolpyruvate (R00200, EC 2.7.1.40). Catalysed by pyruvate kinase: pyk (FHE72_16540).
  Pyruvate => Acetyl phosphate. Pyruvate + Orthophosphate + Oxygen <=> Acetyl phosphate + Hydrogen peroxide + CO2 (R00207, EC 1.2.3.3). Catalysed by pyruvate oxidase: FHE72_03360, FHE72_16785.
  Acetate <=> Acetyl adenylate. ATP + Acetate <=> Diphosphate + Acetyl adenylate (R00316, EC 6.2.1.1). Catalysed by acetyl-CoA synthetase: FHE72_18035, acsA (FHE72_18145).
  Acetyl adenylate <=> Acetyl-CoA. Acetyl adenylate + CoA <=> AMP + Acetyl-CoA (R00236, EC 6.2.1.1). Catalysed by acetyl-CoA synthetase: FHE72_18035, acsA.
  Acetyl-CoA => Acetoacetyl-CoA. 2 Acetyl-CoA <=> CoA + Acetoacetyl-CoA (R00238, EC 2.3.1.9). Catalysed by acetyl-CoA C-acetyltransferase: FHE72_07880, FHE72_14390, FHE72_22565.
  Acetyl-CoA => (S)-Malate. (S)-Malate + CoA <=> Acetyl-CoA + H2O + Glyoxylate (R00472, EC 2.3.3.9). Catalysed by malate synthase: aceB (FHE72_02150).
  (S)-Malate <=> Pyruvate. (S)-Malate + NAD+ <=> Pyruvate + CO2 + NADH + H+ (R00214, EC 1.1.1.38). Catalysed by malate dehydrogenase (oxaloacetate-decarboxylating): FHE72_16565.
  Pyruvate => Oxaloacetate. ATP + Pyruvate + HCO3- <=> ADP + Orthophosphate + Oxaloacetate (R00344, EC 6.4.1.1). Catalysed by pyruvate carboxylase: pyc (FHE72_09125).
  Acetyl-CoA => Malonyl-CoA. ATP + Acetyl-CoA + HCO3- <=> ADP + Orthophosphate + Malonyl-CoA (R00742, EC 6.4.1.2). Catalysed by acetyl-CoA carboxylase, biotin carboxylase subunit: FHE72_09290, accC (FHE72_14705); acetyl-CoA carboxylase carboxyl transferase subunit alpha: accA (FHE72_16550); acetyl-CoA carboxylase carboxyl transferase subunit beta: FHE72_16555; acetyl-CoA carboxylase biotin carboxyl carrier protein: FHE72_09295, accB (FHE72_14710).
  Acetyl-CoA => alpha-Isopropylmalate. alpha-Isopropylmalate + CoA <=> Acetyl-CoA + 3-Methyl-2-oxobutanoic acid + H2O (R01213, EC 2.3.3.13). Catalysed by 2-isopropylmalate synthase: FHE72_02730.
  (R)-Lactate => Pyruvate. (R)-Lactate + 2 Ferricytochrome c <=> Pyruvate + 2 Ferrocytochrome c + 2 H+ (R00197, EC 1.1.2.4). Catalysed by D-lactate dehydrogenase (cytochrome): FHE72_06490.
  Oxaloacetate <=> Phosphoenolpyruvate. ATP + Oxaloacetate <=> ADP + Phosphoenolpyruvate + CO2 (R00341, EC 4.1.1.49). Catalysed by phosphoenolpyruvate carboxykinase (ATP): pckA (FHE72_18530).
  Phosphoenolpyruvate => Pyruvate. Nucleoside triphosphate + Pyruvate <=> NDP + Phosphoenolpyruvate (R02320, EC 2.7.1.40). Catalysed by pyruvate kinase: pyk.
  (S)-Malate <=> Fumarate. (S)-Malate <=> Fumarate + H2O (R01082, EC 4.2.1.2). Catalysed by fumarate hydratase, class I: FHE72_03435; fumarate hydratase, class II: fumC (FHE72_07425).
  (S)-Malate <=> Oxaloacetate. (S)-Malate + FAD <=> Oxaloacetate + FADH2 (R01257, EC 1.1.5.4). Catalysed by malate dehydrogenase (quinone): FHE72_03540.
  (S)-Lactate => Acetate. (S)-Lactate + Oxygen <=> Acetate + CO2 + H2O (R00319, EC 1.13.12.4). Catalysed by lactate 2-monooxygenase: FHE72_19350.
  (S)-Lactate <=> Pyruvate. (S)-Lactate + NAD+ <=> Pyruvate + NADH + H+ (R00703, EC 1.1.1.27). Catalysed by L-lactate dehydrogenase: FHE72_07070.
  Ethanol <=> Acetaldehyde. Ethanol + NADP+ <=> Acetaldehyde + NADPH + H+ (R00746, EC 1.1.1.2). Catalysed by alcohol dehydrogenase (NADP+): FHE72_04290.
  Acetaldehyde <=> Acetate. Acetaldehyde + NAD+ + H2O <=> Acetate + NADH + H+ (R00710, EC 1.2.1.3). Catalysed by aldehyde dehydrogenase (NAD+): FHE72_02605, FHE72_12790, FHE72_19385.
  Acetaldehyde <=> Acetate. Acetaldehyde + NADP+ + H2O <=> Acetate + NADPH + H+ (R00711, EC 1.2.1.-). Catalysed by aldehyde dehydrogenase: FHE72_19410.
  Ethanol <=> Acetaldehyde. Ethanol + NAD+ <=> Acetaldehyde + NADH + H+ (R00754, EC 1.1.1.1). Catalysed by S-(hydroxymethyl)glutathione dehydrogenase / alcohol dehydrogenase: FHE72_05085.
  (R)-S-Lactoylglutathione => (R)-Lactate. (R)-S-Lactoylglutathione + H2O <=> Glutathione + (R)-Lactate (R01736, EC 3.1.2.6). Catalysed by hydroxyacylglutathione hydrolase: FHE72_05485, FHE72_14885.
  Methylglyoxal => Pyruvate. Methylglyoxal + NAD+ + H2O <=> Pyruvate + NADH + H+ (R00203, EC 1.2.1.22). Catalysed by lactaldehyde dehydrogenase / glycolaldehyde dehydrogenase: aldA (FHE72_03030).
  Methylglyoxal <=> (S)-Lactaldehyde. (S)-Lactaldehyde + NADP+ <=> Methylglyoxal + NADPH + H+ (R02260, EC 1.1.1.283). Catalysed by methylglyoxal/glyoxal reductase: FHE72_07140.
  (S)-Lactaldehyde => (S)-Lactate. (S)-Lactaldehyde + NAD+ + H2O <=> (S)-Lactate + NADH + H+ (R01446, EC 1.2.1.22). Catalysed by lactaldehyde dehydrogenase / glycolaldehyde dehydrogenase: aldA.
  (R)-S-Lactoylglutathione <=> Methylglyoxal. (R)-S-Lactoylglutathione <=> Glutathione + Methylglyoxal (R02530, EC 4.4.1.5). Catalysed by lactoylglutathione lyase: FHE72_04800, FHE72_11205, FHE72_22835.

## Compounds on the reference map, across all species
Pyruvate; Acetyl-CoA; Acetate; Oxaloacetate; Succinate; Formate; Thiamin diphosphate; Phosphoenolpyruvate; Malonyl-CoA; Acetaldehyde; Fumarate; (S)-Malate; (S)-Lactate; Acetyl phosphate; (R)-Lactate; Acetoacetyl-CoA; (S)-Lactaldehyde; Ethanol; Methylglyoxal; (R)-Lactaldehyde; (R)-2-Hydroxybutane-1,2,4-tricarboxylate; (R)-2-Ethylmalate; alpha-Isopropylmalate; Acetylenedicarboxylate; (R)-S-Lactoylglutathione; 2-Hydroxyethylenedicarboxylate; 2-(alpha-Hydroxyethyl)thiamine diphosphate; Acetyl adenylate; 2-Propylmalate; Enzyme N6-(lipoyl)lysine; Enzyme N6-(dihydrolipoyl)lysine; [Dihydrolipoyllysine-residue acetyltransferase] S-acetyldihydrolipoyllysine

## Modules complete in this genome
  Phosphate acetyltransferase-acetate kinase pathway, acetyl-CoA => acetate (M00579)
  Pyruvate oxidation, pyruvate => acetyl-CoA (M00307)

## Related pathways
  Glycolysis / Gluconeogenesis; Citrate cycle (TCA cycle); Fatty acid biosynthesis; Alanine, aspartate and glutamate metabolism; Glycine, serine and threonine metabolism; Valine, leucine and isoleucine biosynthesis; Lysine biosynthesis; Glyoxylate and dicarboxylate metabolism; Propanoate metabolism; Butanoate metabolism; Nicotinate and nicotinamide metabolism
